AGORA2 Streptococcus macedonicus ACA DC 198: Histidine metabolism
Organism: Streptococcus macedonicus ACA DC 198
10 reactions and 11 genes.

- ATP + 5-Phospho-alpha-D-ribose 1-diphosphate → Diphosphate + 1-(5-Phosphoribosyl)-ATP in the cytosol. ATP phosphoribosyltransferase (EC 2.4.2.17), encoded by SMA_RS07210 or (SMA_RS07215 and unknown gene).
- H2O + 1-(5-Phosphoribosyl)-ATP → H+ + Diphosphate + 1-(5-Phosphoribosyl)-AMP in the cytosol. phosphoribosyl-ATP pyrophosphatase (EC 3.6.1.31), encoded by SMA_RS07170 and SMA_RS07175.
- H2O + 1-(5-Phosphoribosyl)-AMP → 1-(5-Phosphoribosyl)-5-[(5-phosphoribosylamino)methylideneamino]imidazole-4-carboxamide in the cytosol. phosphoribosyl-AMP cyclohydrolase (EC 3.5.4.19), encoded by SMA_RS07170 and SMA_RS07175.
- 1-(5-Phosphoribosyl)-5-[(5-phosphoribosylamino)methylideneamino]imidazole-4-carboxamide ⇌ 5-[(5-phospho-1-deoxyribulos-1-ylamino)methylideneamino]-1-(5-phosphoribosyl)imidazole-4-carboxamide in the cytosol. 1-(5-phosphoribosyl)-5-[(5-phosphoribosylamino)methylideneamino)imidazole-4-carboxamide isomerase (EC 5.3.1.16), encoded by SMA_RS07185.
- L-glutamine + 5-[(5-phospho-1-deoxyribulos-1-ylamino)methylideneamino]-1-(5-phosphoribosyl)imidazole-4-carboxamide → 5-Amino-1-(5-Phospho-D-ribosyl)imidazole-4-carboxamide + D-erythro-1-(Imidazol-4-yl)glycerol 3-phosphate + L-glutamate + H+ in the cytosol. Imidazole-glycerol-3-phosphate synthase (EC 2.4.2.-), encoded by SMA_RS07190 and SMA_RS07180.
- D-erythro-1-(Imidazol-4-yl)glycerol 3-phosphate → H2O + 3-(Imidazol-4-yl)-2-oxopropyl phosphate in the cytosol. imidazoleglycerol-phosphate dehydratase (EC 4.2.1.19), encoded by SMA_RS07195.
- 2-Oxoglutarate + L-Histidinol phosphate ⇌ L-glutamate + 3-(Imidazol-4-yl)-2-oxopropyl phosphate in the cytosol. Histidinol-phosphate aminotransferase (EC 2.6.1.9), encoded by SMA_RS07220 and unknown gene.
- L-Histidinol + NAD+ ⇌ H+ + L-Histidinal + NADH in the cytosol. L-histidinol:NAD+ oxidoreductase, encoded by SMA_RS07205.
- H2O + L-Histidinal + NAD+ → 2 H+ + L-histidine + NADH in the cytosol. L-histidinal:NAD+ oxidoreductase, encoded by SMA_RS07205.
- H2O + Indole-3-acetamide → indole-3-acetate + Ammonium in the cytosol. iad[c] amidohydrolase (EC 3.5.1.4), encoded by SMA_RS03390.